RNA biosynthesis > RNA polymerase II-dependent transcription > transcription co-activation > TFIId complex > component TAF14
Sorghum bicolor, MapMan bin assignment (PLAZA 5.0)

Identifier: 15.3.4.2.9
Parent bin: RNA biosynthesis > RNA polymerase II-dependent transcription > transcription co-activation > TFIId complex

Genes assigned to this bin (1):
- LOC110430776 (transcription initiation factor TFIID subunit 14b-like)
